EMBL GEMs Pseudomonas guineae LMG 24016: Lysine metabolism
Organism: Pseudomonas guineae LMG 24016
16 reactions and 9 genes.
The model file names no subsystems; reactions are grouped by the subsystem or pathway that their identifiers have in BiGG, VMH, KEGG or MetaCyc, so a group may be only a fragment of its pathway.

reaction | equation | compartment | EC | gene rule | PMID
LYSMO: Lysine oxygenase | L-Lysine + O2 -> CO2 + H+ + H2O + 5-Aminopentanamide | cytosol | 1.13.12.2 | - | -
APENTAMAH | H2O + 5-Aminopentanamide -> 5-Aminopentanoate + Ammonia | cytosol | 3.5.1.30 | WP_090239330.1 | -
APTNAT: 5-aminopentanoate:2-oxoglutarate aminotransferase | 2-Oxoglutarate + 5-Aminopentanoate <-> L-Glutamate + 5-Oxopentanoate | cytosol | 2.6.1.48 | WP_090240839.1 | -
AATA: 2 aminoadipate transaminase | L-Glutamate + 2 Oxoadipate <-> 2-Oxoglutarate + L 2 Aminoadipate | cytosol | 2.6.1.39 | - | -
OXPTNDH: Glutarate-semialdehyde:NAD+ oxidoreductase | H2O + NAD+ + 5-Oxopentanoate -> 2 H+ + NADH + Glutarate | cytosol | 1.2.1.20 | WP_069516724.1 or WP_090240837.1 or WP_090244604.1 | -
GLCOAS: Glutaryl-CoA synthetase | ATP + CoA + Glutarate -> ADP + Phosphate + Glutaryl-CoA | cytosol | 6.2.1.6 | - | -
GLUTCOADHc: Glutaryl-CoA dehydrogenase (citosol) | FAD + H+ + Glutaryl-CoA -> Crotonoyl-CoA + CO2 + FADH2 | cytosol | 1.3.99.7 | WP_090241154.1 | -
LYSRC: Lysine racemase | L-Lysine <-> D-Lysine | cytosol | 5.1.1.9 | - | -
DLYSPYRAT: D Lysinepyruvate aminotransferase | Pyruvate + D-Lysine <-> D-Alanine + 6-Amino-2-oxohexanoate | cytosol | - | - | -
AOXHEXCYCL: PPD2CSPp spontaneous cyclization reaction | 6-Amino-2-oxohexanoate <-> H2O + Delta1-Piperideine-2-carboxylate | cytosol | - | - | -
1PPDCRc: L PipecolateNADP 2 oxidoreductase | H+ + NADPH + Delta1-Piperideine-2-carboxylate -> NADP+ + L-Pipecolate | cytosol | 1.5.1.21 | WP_090244648.1 | -
LPCOXc: L Pipecolateoxygen 1 6 oxidoreductase | O2 + L-Pipecolate -> H+ + Hydrogen peroxide + 2,3,4,5-Tetrahydropyridine-2-carboxylate | cytosol | 1.5.3.7 | - | -
AADSACYCL: AAPSAS | H+ + H2O + 2,3,4,5-Tetrahydropyridine-2-carboxylate <-> L 2 Aminoadipate 6 semialdehyde | cytosol | 1.2.1.31, 1.4.1.18 | - | -
AASAD3: L-aminoadipate-semialdehyde dehydrogenase (NADH) | H2O + NAD+ + L 2 Aminoadipate 6 semialdehyde -> 2 H+ + NADH + L 2 Aminoadipate | cytosol | 1.2.1.31 | - | -
OXOADLR: 2 Oxoadipatelipoamde 2 oxidoreductase decarboxylating and acceptor succinylating | H+ + 2 Oxoadipate + Lipoamide -> CO2 + S-Glutaryldihydrolipoamide | cytosol | 1.2.4.2 | WP_090242060.1 | -
GLCOASYNT: Glutaryl CoAdihydrolipoamide S succinyltransferase | CoA + S-Glutaryldihydrolipoamide -> Dihydrolipoamide + Glutaryl-CoA | cytosol | 2.3.1.61 | WP_090242061.1 | -

Genes: WP_090244648.1, WP_090239330.1, WP_090240839.1, WP_090242061.1, WP_090241154.1, WP_090242060.1, WP_069516724.1, WP_090240837.1, WP_090244604.1